Amino acid metabolism > degradation > branched-chain amino acid > isovaleryl-CoA-dehydrogenase (IVDH)
Brassica rapa, MapMan bin assignment (PLAZA 5.0)

Identifier: 4.2.7.3
Parent bin: Amino acid metabolism > degradation > branched-chain amino acid

Genes assigned to this bin (1):
- BraA06t25232Z
